Organism: Thellungiella parvula
Source: PlantRegMap
Method: promoter scan with the factor's binding motif, no further support

Genes with the motif in their promoter (191):
Tp2g09960, Tp4g27000, Tp7g21730, Tp6g14520, Tp1g29110, Tp7g31400, Tp1g09710, Tp3g10440, Tp1g27970, Tp5g14780, Tp1g34460, Tp4g11920, Tp5g27190, Tp4g00080, Tp7g31980, Tp4g18010, Tp3g28350, Tp6g32130, Tp6g00420, Tp6g32160, Tp2g09280, Tp6g09220, Tp4g05930, Tp2g06210, Tp1g05100,
Tp4g15710, Tp6g31750, Tp3g08660, Tp7g23770, Tp3g05000, Tp1g15650, Tp3g14470, Tp7g32150, Tp2g13620, Tp7g00520, Tp4g25680, Tp3g33600, Tp7g18320, Tp7g16980, Tp5g09280, Tp3g06730, Tp7g24770, Tp1g36620, Tp3g31460, Tp1g36810, Tp3g15380, Tp5g15250, Tp1g04090, Tp1g29420, Tp7g01150,
Tp7g32140, Tp7g02760, Tp3g28330, Tp6g00450, Tp6g38810, Tp7g26360, Tp2g28510, Tp2g08680, Tp6g20250, Tp5g26310, Tp1g36740, Tp3g19640, Tp3g08990, Tp6g30840, Tp2g27290, Tp1g04380, Tp5g00390, Tp1g21020, Tp5g05870, Tp1g09830, Tp6g24690, Tp6g38770, Tp5g34560, Tp4g28300, Tp5g10550,
Tp2g02300, Tp3g02300, Tp7g26350, Tp6g13260, Tp1g11950, Tp1g27620, Tp5g13920, Tp1g08720, Tp2g27040, Tp3g00070, Tp2g08500, Tp6g30640, Tp1g24950, Tp1g24240, Tp3g31380, Tp6g09710, Tp6g06260, Tp4g27220, Tp2g01170, Tp6g28980, Tp6g30650, Tp1g08730, Tp7g32990, Tp2g18520, Tp2g15470,
Tp7g01070, Tp3g32340, Tp2g11420, Tp2g00610, Tp2g04400, Tp1g38100, Tp7g10910, Tp3g26130, Tp4g04840, Tp5g17220, Tp4g10360, Tp1g40430, Tp4g02750, Tp2g05600, Tp2g15840, Tp3g12560, Tp1g10670, Tp3g00060, Tp5g10120, Tp1g07200, Tp2g10130, Tp3g05340, Tp3g19250, Tp6g03650, Tp6g09550,
Tp3g16000, Tp6g28320, Tp4g24870, Tp7g24850, Tp7g24040, Tp1g11430, Tp5g23790, Tp2g21370, Tp3g29740, Tp1g08370, Tp7g11850, Tp2g27050, Tp6g22940, Tp4g11150, Tp7g04400, Tp5g12610, Tp4g17610, Tp6g21320, Tp7g27320, Tp3g06510, Tp1g06240, Tp6g21300, Tp1g37700, Tp3g09560, Tp7g29920,
Tp6g12470, Tp5g27450, Tp1g21960, Tp1g41190, Tp6g29470, Tp6g07440, Tp3g04360, Tp2g03830, Tp1g31990, Tp4g18060, Tp4g11900, Tp7g21220, Tp4g21060, Tp7g16080, Tp5g32240, Tp5g26010, Tp1g09600, Tp6g35300, Tp1g09700, Tp3g21400, Tp6g40700, Tp2g26260, Tp7g34720, Tp6g26980, Tp5g05500,
Tp7g20810, Tp1g16720, Tp5g29060, Tp4g12130, Tp7g22230, Tp4g16390, Tp6g13490, Tp5g00380, Tp1g20660, Tp2g28280, Tp1g39210, Tp1g26240, Tp4g03440, Tp5g24380, Tp6g36140, Tp7g36080

Regulon: Tp3g08760 targets
